Organism: Trichophyton soudanense CBS 452.61. Proteins placed by automatic annotation (unreviewed entries).

Member: sphingolipid 4-desaturase (EC 1.14.19.17). Genes: H105_01228 (A0A022Y4Z3)
  an N-acylsphinganine + 2 Fe(II)-[cytochrome b5] + O2 + 2 H(+) = an N-acylsphing-4-enine + 2 Fe(III)-[cytochrome b5] + 2 H2O [RHEA:46544]
Other members. Genes: H105_07303 (A0A022XJF9), H105_05643 (A0A022XPQ4), H105_04483 (A0A022XTP2)

Pathway: sphingolipid metabolism (lipid metabolism) in Trichophyton soudanense CBS 452.61.
